Organism: Tilletia indica. Proteins placed by automatic annotation (unreviewed entries).

Sub-pathway: GMP from XMP (L-Gln route)
Step 1 of 1: GMP synthase (glutamine-hydrolyzing) (EC 6.3.5.2). Genes: A4X13_0g7342 (A0A177TMM0)
  XMP + L-glutamine + ATP + H2O = GMP + L-glutamate + AMP + diphosphate + 2 H(+) [RHEA:11680]

Pathway: GMP biosynthesis (purine metabolism) in Tilletia indica.
